# Carbohydrate metabolism > sucrose metabolism > degradation > hexokinase

Organism: Solanum tuberosum
Source: MapMan bin assignment (PLAZA 5.0)

Genes assigned to this bin (6):
- LOC102584320 (probable hexokinase-like 2 protein)
- PGSC0003DMG400002525
- LOC102580689 (hexokinase-3-like)
- HXKRP1 (hexokinase-related protein 1)
- PGSC0003DMG400016521
- LOC102605773 (hexokinase-1)

Identifier: 3.1.4.3
Parent bin: Carbohydrate metabolism > sucrose metabolism > degradation
